Organism: Chenopodium quinoa
Source: MapMan bin assignment (PLAZA 5.0)

Genes assigned to this bin (6):
AUR62010220, LOC110682224, LOC110682233, LOC110691216, LOC110719262, LOC110719363

MapMan bin: Cell wall organisation > sporopollenin > biosynthesis > tetraketide alpha-pyrone reductase (TKPR)
Identifier: 21.8.1.6
Parent bin: Cell wall organisation > sporopollenin > biosynthesis
